Organism: Corynebacterium aurimucosum ATCC 700975. Proteins placed by automatic annotation (unreviewed entries).

Sub-pathway: D-fructose 6-phosphate from N-acetylneuraminate
Step 3 of 5: N-acylglucosamine-6-phosphate 2-epimerase (EC 5.1.3.9). Genes: nanE (cauri_0610, C3PEF3)
  an N-acyl-D-glucosamine 6-phosphate = an N-acyl-D-mannosamine 6-phosphate [RHEA:23932]

Pathway: N-acetylneuraminate degradation (amino-sugar metabolism) in Corynebacterium aurimucosum ATCC 700975.
